Lipoprotein biosynthesis (N-acyl transfer) in Capnocytophaga endodontalis

Class: Protein modification. Proteins placed by automatic annotation (unreviewed entries).

Member: apolipoprotein N-acyltransferase (EC 2.3.1.269). Genes: lnt (CBG49_05305, A0A1Z4BMT0)
  N-terminal S-1,2-diacyl-sn-glyceryl-L-cysteinyl-[lipoprotein] + a glycerophospholipid = N-acyl-S-1,2-diacyl-sn-glyceryl-L-cysteinyl-[lipoprotein] + a 2-acyl-sn-glycero-3-phospholipid + H(+) [RHEA:48228]
